A KEGG organism pathway
Organism: Trichophyton verrucosum (Eukaryotes > Fungi > Ascomycetes > Eurotiomycetes)
The steps and any description are KEGG's general ones. This genome's genes are matched to them by orthology.

[Reactions]
- GM2 => GM3. GM2 + H2O <=> GM3 + N-Acetyl-D-galactosamine (R06004, EC 3.2.1.52). Catalysed by hexosaminidase: TRV_00956, TRV_01549.

[Other genes on the map]
- TRV_00216: hypothetical protein [K03372; EC 2.3.1.-]

Name of this pathway: Glycosphingolipid biosynthesis - ganglio series - Trichophyton verrucosum
KEGG pathway tve00604
Class: Metabolism > Glycan biosynthesis and metabolism
